# Redox homeostasis > glutathione-based redox regulation > glutathione S-transferase activities > class zeta glutathione S-transferase

Organism: Helianthus annuus
Source: MapMan bin assignment (PLAZA 5.0)

Genes assigned to this bin (8):
HanXRQChr16g0527571, HanXRQChr14g0445481, HanXRQChr12g0384171, HanXRQChr14g0445491, HanXRQChr16g0527561, HanXRQChr16g0527581, HanXRQChr02g0052711, HanXRQChr02g0050171

Identifier: 10.3.3.1
Parent bin: Redox homeostasis > glutathione-based redox regulation > glutathione S-transferase activities
